Protein biosynthesis > organelle machinery > mitochondrial ribosome > mitochondrial ribosome-associated proteins > regulatory protein (PNM1)
Petunia axillaris, MapMan bin assignment (PLAZA 5.0)

Identifier: 17.7.1.3.1
Parent bin: Protein biosynthesis > organelle machinery > mitochondrial ribosome > mitochondrial ribosome-associated proteins

Genes assigned to this bin (1):
- Peaxi162Scf00201g00422
